N-acetylmuramate degradation in Larkinella humicola

Class: Amino-sugar metabolism. Proteins placed by automatic annotation (unreviewed entries).

Member: N-acetylmuramic acid 6-phosphate etherase (EC 4.2.1.126). Genes: murQ (F0P93_16265, A0A5N1JCB3)
  N-acetyl-D-muramate 6-phosphate + H2O = N-acetyl-D-glucosamine 6-phosphate + (R)-lactate [RHEA:26410]
